misc > cytochrome P450;misc > misc2;hormone metabolism
Chlamydomonas reinhardtii, MapMan bin assignment (MapMan 3, JGI v5.5)

Parent bin: misc > cytochrome P450;misc
Child terms with annotated genes: misc > cytochrome P450;misc > misc2;hormone metabolism > brassinosteroid (2); misc > cytochrome P450;misc > misc2;hormone metabolism > auxin (4); misc > cytochrome P450;misc > misc2;hormone metabolism > gibberelin (1)

misc > cytochrome P450;misc > misc2;hormone metabolism > brassinosteroid (2):
- CHLRE_07g340850v5 (uncharacterized protein)
- CHLRE_08g384000v5 (uncharacterized protein)

misc > cytochrome P450;misc > misc2;hormone metabolism > auxin (4):
- CHLRE_07g354400v5 (uncharacterized protein)
- CHLRE_09g397734v5 (uncharacterized protein)
- CHLRE_14g626400v5 (uncharacterized protein)
- CHLRE_16g648200v5 (uncharacterized protein)

misc > cytochrome P450;misc > misc2;hormone metabolism > gibberelin (1):
CHLRE_10g427350v5
